Glycolysis in Microbacterium endophyticum

Class: Carbohydrate degradation. Proteins placed by automatic annotation (unreviewed entries).

Sub-pathway: D-glyceraldehyde 3-phosphate and glycerone phosphate from D-glucose
Step 2 of 4: glucose-6-phosphate isomerase (EC 5.3.1.9). Genes: pgi (FHX49_002454, A0A7W4V4U4)
  alpha-D-glucose 6-phosphate = beta-D-fructose 6-phosphate [RHEA:11816]
Step 3 of 4: 6-phosphofructokinase (EC 2.7.1.11). Genes: pfkA (FHX49_001592, A0A7W4V361)
  beta-D-fructose 6-phosphate + ATP = beta-D-fructose 1,6-bisphosphate + ADP + H(+) [RHEA:16109]
Step 4 of 4: fructose-bisphosphate aldolase (EC 4.1.2.13). Genes: FHX49_000377 (A0A7W4V0X9)
  beta-D-fructose 1,6-bisphosphate = D-glyceraldehyde 3-phosphate + dihydroxyacetone phosphate [RHEA:14729]

Sub-pathway: D-glyceraldehyde 3-phosphate from glycerone phosphate
Step 1 of 1: triose-phosphate isomerase (EC 5.3.1.1). Genes: FHX49_001404 (A0A7W4V2V7), tpiA (FHX49_002358, A0A7W4V4K8)
  D-glyceraldehyde 3-phosphate = dihydroxyacetone phosphate [RHEA:18585]

Sub-pathway: pyruvate from D-glyceraldehyde 3-phosphate
Step 2 of 5: phosphoglycerate kinase (EC 2.7.2.3). Genes: pgk (FHX49_002359, A0A7W4V5U1)
  (2R)-3-phosphoglycerate + ATP = (2R)-3-phospho-glyceroyl phosphate + ADP [RHEA:14801]
Step 3 of 5: phosphoglycerate mutase (2,3-diphosphoglycerate-dependent) (EC 5.4.2.11); phosphoglycerate mutase (2,3-diphosphoglycerate-independent) (EC 5.4.2.12). Genes: gpmA (FHX49_000578, A0A7W4YME8)
  (2R)-2-phosphoglycerate = (2R)-3-phosphoglycerate [RHEA:15901]
Step 4 of 5: phosphopyruvate hydratase (EC 4.2.1.11). Genes: eno (FHX49_000405, A0A7W4V166)
  (2R)-2-phosphoglycerate = phosphoenolpyruvate + H2O [RHEA:10164]
Step 5 of 5: pyruvate kinase (EC 2.7.1.40). Genes: FHX49_002294 (A0A7W4V4H8)
  pyruvate + ATP = phosphoenolpyruvate + ADP + H(+) [RHEA:18157]
